EMBL GEMs Corynebacterium maris DSM 45190: Valine, leucine, and isoleucine metabolism
Organism: Corynebacterium maris DSM 45190
14 reactions and 13 genes.
The model file names no subsystems; reactions are grouped by the subsystem or pathway that their identifiers have in BiGG, VMH, KEGG or MetaCyc, so a group may be only a fragment of its pathway.

- H+ + 2 Pyruvate -> (S)-2-Acetolactate + CO2 in the cytosol. Acetolactate synthase (EC 2.2.1.6), encoded by WP_020934612.1 and WP_041631780.1.
- (R)-2,3-Dihydroxy-3-methylbutanoate -> 3-Methyl-2-oxobutanoate + H2O in the cytosol. Dihydroxy-acid dehydratase (2,3-dihydroxy-3-methylbutanoate) (EC 4.2.1.9), encoded by WP_020933869.1 or WP_020934608.1 or WP_020935562.1.
- 3-Methyl-2-oxobutanoate + Acetyl-CoA + H2O -> 3-Carboxy-3-hydroxy-4-methylpentanoate + CoA + H+ in the cytosol. 2-isopropylmalate synthase (EC 2.3.3.13), encoded by WP_041631981.1.
- 2-Isopropylmaleate + H2O <-> 3-Carboxy-3-hydroxy-4-methylpentanoate in the cytosol. 2-isopropylmalate hydratase (EC 4.2.1.33), encoded by WP_020934633.1 and WP_020934634.1.
- 2-Oxoglutarate + L-Valine <-> 3-Methyl-2-oxobutanoate + L-Glutamate in the cytosol. Valine transaminase (EC 2.6.1.6), encoded by WP_020935200.1.
- 2-Oxoglutarate + L-Isoleucine <-> (S)-3-Methyl-2-oxopentanoate + L-Glutamate in the cytosol. Isoleucine transaminase (EC 2.6.1.42), encoded by WP_020935200.1.
- 2-Oxoglutarate + L-Leucine <-> 4-Methyl-2-oxopentanoate + L-Glutamate in the cytosol. Leucine transaminase (EC 2.6.1.67), encoded by WP_020935200.1.
- 3-Carboxy-2-hydroxy-4-methylpentanoate + NAD+ -> 3-Carboxy-4-methyl-2-oxopentanoate + H+ + NADH in the cytosol. 3-isopropylmalate dehydrogenase (EC 1.1.1.85), encoded by WP_020934619.1.
- 3-Carboxy-4-methyl-2-oxopentanoate + H+ -> 4-Methyl-2-oxopentanoate + CO2 in the cytosol. 2-Oxo-4-methyl-3-carboxypentanoate decarboxylation (EC 1.1.1.85), spontaneous (no gene).
- 3-Carboxy-2-hydroxy-4-methylpentanoate <-> 2-Isopropylmaleate + H2O in the cytosol. 3-isopropylmalate dehydratase (EC 4.2.1.33), encoded by WP_020934633.1 and WP_020934634.1.
- L-Threonine -> 2-Oxobutanoate + Ammonium in the cytosol. L-threonine deaminase (EC 4.3.1.19), encoded by WP_020933598.1 or WP_020935134.1.
- 2-Oxobutanoate + H+ + Pyruvate -> (S)-2-Aceto-2-hydroxybutanoate + CO2 in the cytosol. 2-aceto-2-hydroxybutanoate synthase (EC 2.2.1.6), no gene assigned.
- (S)-2-Aceto-2-hydroxybutanoate + H+ + NADPH <-> (R)-2,3-Dihydroxy-3-methylpentanoate + NADP+ in the cytosol. Ketol-acid reductoisomerase (2-Acetolactate) (EC 1.1.1.86), encoded by WP_020934613.1.
- (R)-2,3-Dihydroxy-3-methylpentanoate -> (S)-3-Methyl-2-oxopentanoate + H2O in the cytosol. Dihydroxy-acid dehydratase (2,3-dihydroxy-3-methylpentanoate) (EC 4.2.1.9), encoded by WP_020933869.1 or WP_020934608.1.

Genes: WP_020934612.1, WP_041631780.1, WP_020933869.1, WP_020934608.1, WP_020935562.1, WP_020935200.1, WP_020934619.1, WP_020934633.1, WP_020934634.1, WP_041631981.1, WP_020934613.1, WP_020933598.1, WP_020935134.1